# Arginine biosynthesis - Xanthomonas sp. SS
KEGG pathway xas00220
Organism: Xanthomonas sp. SS (Prokaryotes > Bacteria > other Gammaproteobacteria > Xanthomonas)
Genes are placed on KEGG's reference pathway by orthology. The organism may not use every step.
Class: Metabolism > Amino acid metabolism

## Arginine biosynthesis, glutamate => acetylcitrulline => arginine (module M00845, complete in this genome)
1) L-Glutamate => N-Acetyl-L-glutamate. Acetyl-CoA + L-Glutamate <=> CoA + N-Acetyl-L-glutamate (R00259, EC 2.3.1.1). Catalysed by bifunctional N-acetylglutamate synthase/kinase: argB (HEP74_02503).
2) N-Acetyl-L-glutamate => N-Acetyl-L-glutamate 5-phosphate. ATP + N-Acetyl-L-glutamate <=> ADP + N-Acetyl-L-glutamate 5-phosphate (R02649, EC 2.7.2.8). Catalysed by bifunctional N-acetylglutamate synthase/kinase: argB.
3) N-Acetyl-L-glutamate 5-phosphate => N-Acetyl-L-glutamate 5-semialdehyde. N-Acetyl-L-glutamate 5-semialdehyde + Orthophosphate + NADP+ <=> N-Acetyl-L-glutamate 5-phosphate + NADPH + H+ (R03443, EC 1.2.1.38). Catalysed by N-acetyl-gamma-glutamyl-phosphate reductase: HEP74_02501.
4) N-Acetyl-L-glutamate 5-semialdehyde => N-Acetylornithine. N-Acetylornithine + 2-Oxoglutarate <=> N-Acetyl-L-glutamate 5-semialdehyde + L-Glutamate (R02283, EC 2.6.1.11). Catalysed by acetylornithine/N-succinyldiaminopimelate aminotransferase: HEP74_00859.
5) N-Acetylornithine + Carbamoyl phosphate => N-Acetyl-L-citrulline. Carbamoyl phosphate + N-Acetylornithine <=> Orthophosphate + N-Acetyl-L-citrulline (R07245, EC 2.1.3.9). Catalysed by N-acetylornithine carbamoyltransferase: HEP74_02506.
6) N-Acetyl-L-citrulline => L-Citrulline. N-Acetyl-L-citrulline + H2O <=> Acetate + L-Citrulline (R09107, EC 3.5.1.16). Catalysed by acetylornithine deacetylase: argE (HEP74_02504).
7) L-Citrulline + L-Aspartate => N-(L-Arginino)succinate. ATP + L-Citrulline + L-Aspartate <=> AMP + Diphosphate + N-(L-Arginino)succinate (R01954, EC 6.3.4.5). Catalysed by argininosuccinate synthase: HEP74_02505.
8) N-(L-Arginino)succinate => L-Arginine + Fumarate. N-(L-Arginino)succinate <=> Fumarate + L-Arginine (R01086, EC 4.3.2.1). Catalysed by argininosuccinate lyase: HEP74_02500.

## Ornithine-ammonia cycle (module M00978, partly present)
1) Ammonia => L-Glutamine. ATP + L-Glutamate + Ammonia <=> ADP + Orthophosphate + L-Glutamine (R00253, EC 6.3.1.2). Catalysed by glutamine synthetase: HEP74_00235, HEP74_01599, HEP74_01601.
2) L-Glutamine => Carbamoyl phosphate. 2 ATP + L-Glutamine + HCO3- + H2O <=> 2 ADP + Orthophosphate + L-Glutamate + Carbamoyl phosphate (R00575, EC 6.3.5.5). Catalysed by carbamoyl-phosphate synthase large subunit: carB (HEP74_02235); carbamoyl-phosphate synthase small subunit: HEP74_02237.
3) Carbamoyl phosphate => L-Citrulline. Reaction R01398. No gene is listed for this step.
4) L-Citrulline => N-(L-Arginino)succinate. Reaction R01954 (HEP74_02505), as in step 7 of module M00845.
5) N-(L-Arginino)succinate => L-Arginine. Reaction R01086 (HEP74_02500), as in step 8 of module M00845.
6) L-Arginine => CO2 + Ammonia. L-Arginine + 2 H2O <=> L-Ornithine + CO2 + 2 Ammonia (R13308, EC 3.5.3.27). Catalysed by arginine dihydrolase: HEP74_01768.

## Further reactions
- N-Acetylornithine => L-Ornithine. N-Acetylornithine + H2O <=> Acetate + L-Ornithine (R00669, EC 3.5.1.16). Catalysed by acetylornithine deacetylase: argE.
- L-Arginine => L-Ornithine + Urea. L-Arginine + H2O <=> L-Ornithine + Urea (R00551, EC 3.5.3.1). Catalysed by arginase: argI (HEP74_03983).
- L-Glutamate <=> Ammonia. L-Glutamate + NAD+ + H2O <=> 2-Oxoglutarate + Ammonia + NADH + H+ (R00243, EC 1.4.1.2). Catalysed by glutamate dehydrogenase: HEP74_01863.
- L-Glutamine => Ammonia. L-Glutamine + H2O <=> L-Glutamate + Ammonia (R00256, EC 6.3.5.5). Catalysed by carbamoyl-phosphate synthase large subunit: carB; carbamoyl-phosphate synthase small subunit: HEP74_02237.
- 2-Oxoglutarate => L-Glutamate. L-Alanine + 2-Oxoglutarate <=> Pyruvate + L-Glutamate (R00258, EC 2.6.1.2). Catalysed by alanine-synthesizing transaminase: HEP74_00789.

## Modules complete in this genome
- Ornithine biosynthesis, glutamate => ornithine (M00028)
- Arginine biosynthesis, glutamate => acetylcitrulline => arginine (M00845)
